Organism: Brassica oleracea
Source: MapMan bin assignment (PLAZA 5.0)

Genes assigned to this bin (3):
- BolC4t21943H
- BolC4t28419H
- BolC8t47856H

MapMan bin: Protein modification > phosphorylation > TKL protein kinase superfamily > LRR-X protein kinase families > protein kinase (LRR-Xc)
Identifier: 18.4.1.10.3
Parent bin: Protein modification > phosphorylation > TKL protein kinase superfamily > LRR-X protein kinase families
